Organism: Hymenobacter coccineus. Proteins placed by automatic annotation (unreviewed entries).

Member: ethanolamine ammonia-lyase (EC 4.3.1.7). Genes: eutB (BEN49_23745, A0A1G1TGY9)
  ethanolamine = acetaldehyde + NH4(+) [RHEA:15313]

Pathway: ethanolamine degradation (amine and polyamine degradation) in Hymenobacter coccineus.
